Pyruvate metabolism - Streptomyces solicathayae
KEGG pathway ssli00620
Organism: Streptomyces solicathayae (Prokaryotes > Bacteria > Actinomycetota > Streptomyces)
Derived from the reference map by orthology, which does not show that the pathway is active here.
Only part of this genome's gene assignments is listed here.
Class: Metabolism > Carbohydrate metabolism

Pyruvate oxidation, pyruvate => acetyl-CoA (module M00307, complete in this genome):
1. Pyruvate + Thiamin diphosphate => 2-(alpha-Hydroxyethyl)thiamine diphosphate. Pyruvate + Thiamin diphosphate <=> 2-(alpha-Hydroxyethyl)thiamine diphosphate + CO2 (R00014, EC 1.2.4.1). Catalysed by pyruvate dehydrogenase E1 component subunit alpha: pdhA (R2D22_34075); pyruvate dehydrogenase E1 component: aceE (R2D22_25600), aceE (R2D22_26765).
2. 2-(alpha-Hydroxyethyl)thiamine diphosphate + Enzyme N6-(lipoyl)lysine <=> [Dihydrolipoyllysine-residue acetyltransferase] S-acetyldihydrolipoyllysine + Thiamin diphosphate (R03270, EC 1.2.4.1). Catalysed by pyruvate dehydrogenase E1 component subunit alpha: pdhA; pyruvate dehydrogenase E1 component: aceE.
3. [Dihydrolipoyllysine-residue acetyltransferase] S-acetyldihydrolipoyllysine <=> Acetyl-CoA + Enzyme N6-(dihydrolipoyl)lysine. Acetyl-CoA + Enzyme N6-(dihydrolipoyl)lysine <=> CoA + [Dihydrolipoyllysine-residue acetyltransferase] S-acetyldihydrolipoyllysine (R02569, EC 2.3.1.12). Catalysed by pyruvate dehydrogenase E2 component (dihydrolipoyllysine-residue acetyltransferase): R2D22_34065.
Alternative to steps 1-3: Pyruvate => Acetyl-CoA. Pyruvate + CoA + NAD+ <=> Acetyl-CoA + CO2 + NADH + H+ (R00209, EC 1.2.1.104). Catalysed by pyruvate dehydrogenase E1 component subunit alpha: pdhA; pyruvate dehydrogenase E1 component: aceE; dihydrolipoyl dehydrogenase: lpdA (R2D22_18810), lpdA (R2D22_26780); pyruvate dehydrogenase E2 component (dihydrolipoyllysine-residue acetyltransferase): R2D22_34065.
4. Enzyme N6-(dihydrolipoyl)lysine <=> Enzyme N6-(lipoyl)lysine. Enzyme N6-(dihydrolipoyl)lysine + NAD+ <=> Enzyme N6-(lipoyl)lysine + NADH + H+ (R07618, EC 1.8.1.4). Catalysed by dihydrolipoyl dehydrogenase: lpdA.

C4-dicarboxylic acid cycle, NADP - malic enzyme type (module M00172, partly present):
1. Phosphoenolpyruvate => Oxaloacetate. Orthophosphate + Oxaloacetate <=> H2O + Phosphoenolpyruvate + CO2 (R00345, EC 4.1.1.31). Catalysed by phosphoenolpyruvate carboxylase: ppc (R2D22_22115).
2. Oxaloacetate <=> (S)-Malate. Reaction R00343.
3. (S)-Malate <=> Pyruvate + CO2. Reaction R00216.
4. Pyruvate <=> Phosphoenolpyruvate. ATP + Pyruvate + Orthophosphate <=> AMP + Phosphoenolpyruvate + Diphosphate (R00206, EC 2.7.9.1). Catalysed by pyruvate, orthophosphate dikinase: ppdK (R2D22_25155).

Further reactions:
Acetyl-CoA <=> Acetyl phosphate. Acetyl-CoA + Orthophosphate <=> CoA + Acetyl phosphate (R00230, EC 2.3.1.8). Catalysed by phosphate acetyltransferase: pta (R2D22_11555).
Phosphoenolpyruvate => Pyruvate. ATP + Pyruvate <=> ADP + Phosphoenolpyruvate (R00200, EC 2.7.1.40). Catalysed by pyruvate kinase: pyk (R2D22_11565), pyk (R2D22_27900).
Acetate <=> Acetyl adenylate. ATP + Acetate <=> Diphosphate + Acetyl adenylate (R00316, EC 6.2.1.1). Catalysed by acetyl-CoA synthetase: R2D22_07620.
Acetyl adenylate <=> Acetyl-CoA. Acetyl adenylate + CoA <=> AMP + Acetyl-CoA (R00236, EC 6.2.1.1). Catalysed by acetyl-CoA synthetase: R2D22_07620.
Acetyl-CoA => Acetoacetyl-CoA. 2 Acetyl-CoA <=> CoA + Acetoacetyl-CoA (R00238, EC 2.3.1.9). Catalysed by acetyl-CoA C-acetyltransferase: R2D22_34510.
Acetyl-CoA => (S)-Malate. (S)-Malate + CoA <=> Acetyl-CoA + H2O + Glyoxylate (R00472, EC 2.3.3.9). Catalysed by malate synthase: aceB (R2D22_07400).
Acetyl-CoA => alpha-Isopropylmalate. alpha-Isopropylmalate + CoA <=> Acetyl-CoA + 3-Methyl-2-oxobutanoic acid + H2O (R01213, EC 2.3.3.13). Catalysed by 2-isopropylmalate synthase: cimA (R2D22_11015), leuA (R2D22_25005).
Phosphoenolpyruvate => Pyruvate. Nucleoside triphosphate + Pyruvate <=> NDP + Phosphoenolpyruvate (R02320, EC 2.7.1.40). Catalysed by pyruvate kinase: pyk.
(S)-Malate <=> Fumarate. (S)-Malate <=> Fumarate + H2O (R01082, EC 4.2.1.2). Catalysed by fumarate hydratase, class I: R2D22_13260.
Acetaldehyde <=> Acetate. Acetaldehyde + NAD+ + H2O <=> Acetate + NADH + H+ (R00710, EC 1.2.1.3). Catalysed by aldehyde dehydrogenase (NAD+): R2D22_16720.
Acetaldehyde <=> Acetate. Acetaldehyde + NADP+ + H2O <=> Acetate + NADPH + H+ (R00711, EC 1.2.1.-). Catalysed by aldehyde dehydrogenase: R2D22_02270.

Modules complete in this genome:
Phosphate acetyltransferase-acetate kinase pathway, acetyl-CoA => acetate (M00579)
Pyruvate oxidation, pyruvate => acetyl-CoA (M00307)
